A KEGG organism pathway
Organism: Acinetobacter defluvii (Prokaryotes > Bacteria > other Gammaproteobacteria > Acinetobacter)
Projected from a reference pathway through KEGG orthologs, so not all of it need apply to this organism.

[Reaction sequence 1]
1. L-Aspartate => 4-Phospho-L-aspartate. ATP + L-Aspartate <=> ADP + 4-Phospho-L-aspartate (R00480, EC 2.7.2.4). Catalysed by aspartate kinase: DJ533_07975.
2. 4-Phospho-L-aspartate => L-Aspartate 4-semialdehyde. L-Aspartate 4-semialdehyde + Orthophosphate + NADP+ <=> 4-Phospho-L-aspartate + NADPH + H+ (R02291, EC 1.2.1.11). Catalysed by aspartate-semialdehyde dehydrogenase: asd (DJ533_16730).
3. L-Aspartate 4-semialdehyde => (2S,4S)-4-Hydroxy-2,3,4,5-tetrahydrodipicolinate. L-Aspartate 4-semialdehyde + Pyruvate <=> (2S,4S)-4-Hydroxy-2,3,4,5-tetrahydrodipicolinate + H2O (R10147, EC 4.3.3.7). Catalysed by 4-hydroxy-tetrahydrodipicolinate synthase: DJ533_02805.
4. (2S,4S)-4-Hydroxy-2,3,4,5-tetrahydrodipicolinate => 2,3,4,5-Tetrahydrodipicolinate. 2,3,4,5-Tetrahydrodipicolinate + NAD+ + H2O <=> (2S,4S)-4-Hydroxy-2,3,4,5-tetrahydrodipicolinate + NADH + H+ (R04198, EC 1.17.1.8). Catalysed by 4-hydroxy-tetrahydrodipicolinate reductase: dapB (DJ533_02715). Alternatively: 2,3,4,5-Tetrahydrodipicolinate + NADP+ + H2O <=> (2S,4S)-4-Hydroxy-2,3,4,5-tetrahydrodipicolinate + NADPH + H+ (R04199, EC 1.17.1.8). Catalysed by 4-hydroxy-tetrahydrodipicolinate reductase: dapB.
5. 2,3,4,5-Tetrahydrodipicolinate => N-Succinyl-2-L-amino-6-oxoheptanedioate. Succinyl-CoA + 2,3,4,5-Tetrahydrodipicolinate + H2O <=> CoA + N-Succinyl-2-L-amino-6-oxoheptanedioate (R04365, EC 2.3.1.117). Catalysed by 2,3,4,5-tetrahydropyridine-2,6-dicarboxylate N-succinyltransferase: dapD (DJ533_13730).
6. N-Succinyl-2-L-amino-6-oxoheptanedioate <=> N-Succinyl-LL-2,6-diaminoheptanedioate. N-Succinyl-LL-2,6-diaminoheptanedioate + 2-Oxoglutarate <=> N-Succinyl-2-L-amino-6-oxoheptanedioate + L-Glutamate (R04475, EC 2.6.1.17). Catalysed by acetylornithine/N-succinyldiaminopimelate aminotransferase: DJ533_06950, DJ533_08745; N-succinyldiaminopimelate aminotransferase: dapC (DJ533_11335).
7. N-Succinyl-LL-2,6-diaminoheptanedioate => LL-2,6-Diaminoheptanedioate. N-Succinyl-LL-2,6-diaminoheptanedioate + H2O <=> Succinate + LL-2,6-Diaminoheptanedioate (R02734, EC 3.5.1.18). Catalysed by succinyl-diaminopimelate desuccinylase: dapE (DJ533_14710).
8. LL-2,6-Diaminoheptanedioate <=> meso-2,6-Diaminoheptanedioate (R02735, EC 5.1.1.7). Catalysed by diaminopimelate epimerase: dapF (DJ533_13575).
9. meso-2,6-Diaminoheptanedioate => L-Lysine. meso-2,6-Diaminoheptanedioate <=> L-Lysine + CO2 (R00451, EC 4.1.1.20). Catalysed by diaminopimelate decarboxylase: lysA (DJ533_13580).

[Further reactions]
  L-2-Amino-6-oxoheptanedioate <=> meso-2,6-Diaminoheptanedioate. meso-2,6-Diaminoheptanedioate + NADP+ + H2O <=> L-2-Amino-6-oxoheptanedioate + Ammonia + NADPH + H+ (R02755, EC 1.4.1.16). Catalysed by diaminopimelate dehydrogenase: DJ533_05515.
  meso-2,6-Diaminoheptanedioate => UDP-N-acetylmuramoyl-L-alanyl-gamma-D-glutamyl-meso-2,6-diaminopimelate. ATP + UDP-N-acetylmuramoyl-L-alanyl-D-glutamate + meso-2,6-Diaminoheptanedioate <=> ADP + Orthophosphate + UDP-N-acetylmuramoyl-L-alanyl-gamma-D-glutamyl-meso-2,6-diaminopimelate (R02788, EC 6.3.2.13). Catalysed by UDP-N-acetylmuramoyl-L-alanyl-D-glutamate--2,6-diaminopimelate ligase: DJ533_17555.
  UDP-N-acetylmuramoyl-L-alanyl-gamma-D-glutamyl-meso-2,6-diaminopimelate => UDP-N-acetylmuramoyl-L-alanyl-D-glutamyl-6-carboxy-L-lysyl-D-alanyl-D-alanine. ATP + UDP-N-acetylmuramoyl-L-alanyl-gamma-D-glutamyl-meso-2,6-diaminopimelate + D-Alanyl-D-alanine <=> ADP + Orthophosphate + UDP-N-acetylmuramoyl-L-alanyl-D-glutamyl-6-carboxy-L-lysyl-D-alanyl-D-alanine (R04617, EC 6.3.2.10). Catalysed by UDP-N-acetylmuramoyl-tripeptide--D-alanyl-D-alanine ligase: murF (DJ533_17550).
  L-Homoserine <=> L-Aspartate 4-semialdehyde. L-Homoserine + NAD+ <=> L-Aspartate 4-semialdehyde + NADH + H+ (R01773, EC 1.1.1.3). Catalysed by homoserine dehydrogenase: DJ533_04195.
  L-Homoserine <=> L-Aspartate 4-semialdehyde. L-Homoserine + NADP+ <=> L-Aspartate 4-semialdehyde + NADPH + H+ (R01775, EC 1.1.1.3). Catalysed by homoserine dehydrogenase: DJ533_04195.

Name of this pathway: Lysine biosynthesis - Acinetobacter defluvii
KEGG pathway adv00300
Class: Metabolism > Amino acid metabolism

[Modules complete in this genome]
  Lysine biosynthesis, DAP dehydrogenase pathway, aspartate => lysine (M00526)
  Lysine biosynthesis, succinyl-DAP pathway, aspartate => lysine (M00016)
